Riboflavin biosynthesis in Sphingobacterium paludis

Class: Cofactor biosynthesis. Proteins placed by automatic annotation (unreviewed entries).

Sub-pathway: 2-hydroxy-3-oxobutyl phosphate from D-ribulose 5-phosphate
Step 1 of 1: 3,4-dihydroxy-2-butanone-4-phosphate synthase (EC 4.1.99.12); GTP cyclohydrolase II (EC 3.5.4.25). Genes: ribBA (B0I21_102411, A0A4R7DAJ3)
  D-ribulose 5-phosphate = (2S)-2-hydroxy-3-oxobutyl phosphate + formate + H(+) [RHEA:18457]
  GTP + 4 H2O = 2,5-diamino-6-hydroxy-4-(5-phosphoribosylamino)-pyrimidine + formate + 2 phosphate + 3 H(+) [RHEA:23704]

Sub-pathway: 5-amino-6-(D-ribitylamino)uracil from GTP
Step 2 of 4: diaminohydroxyphosphoribosylaminopyrimidine deaminase (EC 3.5.4.26); 5-amino-6-(5-phosphoribosylamino)uracil reductase (EC 1.1.1.193). Genes: B0I21_106118 (A0A4R7CUY3)
  2,5-diamino-6-hydroxy-4-(5-phosphoribosylamino)-pyrimidine + H2O + H(+) = 5-amino-6-(5-phospho-D-ribosylamino)uracil + NH4(+) [RHEA:21868]
  5-amino-6-(5-phospho-D-ribitylamino)uracil + NADP(+) = 5-amino-6-(5-phospho-D-ribosylamino)uracil + NADPH + H(+) [RHEA:17845]

Sub-pathway: riboflavin from 2-hydroxy-3-oxobutyl phosphate and 5-amino-6-(D-ribitylamino)uracil
Step 1 of 2: 6,7-dimethyl-8-ribityllumazine synthase (EC 2.5.1.78). Genes: ribH (B0I21_104235, A0A4V3E1M7)
  (2S)-2-hydroxy-3-oxobutyl phosphate + 5-amino-6-(D-ribitylamino)uracil = 6,7-dimethyl-8-(1-D-ribityl)lumazine + phosphate + 2 H2O + H(+) [RHEA:26152]
